Heme O biosynthesis in Agromyces binzhouensis

Class: Porphyrin-containing compound metabolism. Proteins placed by automatic annotation (unreviewed entries).

Sub-pathway: heme O from protoheme
Step 1 of 1: heme o synthase (EC 2.5.1.141). Genes: ctaB (ESO86_00945, A0A4Q2JU41)
  heme b + (2E,6E)-farnesyl diphosphate + H2O = Fe(II)-heme o + diphosphate [RHEA:28070]
